Staphylococcus aureus NCTC5663

Carbohydrate-active enzymes of this genome, by CAZy family (locus or protein name [GenBank protein]).
Taxonomy ID: 1280
Lineage: cellular organisms; Bacteria; Bacillati; Bacillota; Bacilli; Caryophanales; Staphylococcaceae; Staphylococcus
Glycoside Hydrolases (GH) in 14 proteins; GlycosylTransferases (GT) in 21 proteins; Polysaccharide Lyases (PL) in 2 proteins; Carbohydrate Esterases (CE) in 2 proteins; Carbohydrate-Binding Modules (CBM) in 5 proteins

GH1
  NCTC5663_00217 (BglA) [SQE82497.1]
  NCTC5663_02194 (LacG) [SQE84350.1]
GH13
  NCTC5663_01523 (MalA) [SQE83749.1]
  NCTC5663_00478 (TreA) [SQE82753.1]
GH32
  NCTC5663_02035 (ScrB) [SQE84208.1]
GH73
  NCTC5663_00922 (Atl_1) [SQE83165.1]
  NCTC5663_02305 (Atl_4) [SQE84460.1]
  NCTC5663_01065 (Atl_2) [SQE83302.1]
  NCTC5663_02648 [SQE84796.1]
  NCTC5663_01788 (Atl_3) [SQE84002.1]
GH170
  NCTC5663_00143 [SQE82423.1]
GHnc
  NCTC5663_02575 (IsaA) [SQE84723.1]
  NCTC5663_02094 (SceD) [SQE84261.1]
  NCTC5663_00337 (Yqbo_1) [SQE82617.1]
GT2
  NCTC5663_02569 (CrtQ) [SQE84717.1]
  NCTC5663_00736 (YfdH) [SQE82984.1]
  NCTC5663_00672 (TagX) [SQE82921.1]
  NCTC5663_00208 [SQE82488.1]
  NCTC5663_02672 (IcaA) [SQE84820.1]
GT4
  NCTC5663_02652 (GftA) [SQE84800.1]
  NCTC5663_00112 (CapI) [SQE82392.1]
  NCTC5663_00115 (CapL) [SQE82395.1]
  NCTC5663_00087 (Pimb_1) [SQE82367.1]
  NCTC5663_00591 (Tage_1) [SQE82842.1]
  NCTC5663_00592 (Tage_2) [SQE82843.1]
  NCTC5663_01477 (Pimb_2) [SQE83704.1]
GT8
  NCTC5663_02651 [SQE84799.1]
GT26
  NCTC5663_00668 (TagA) [SQE82917.1]
GT28
  NCTC5663_01435 (MurG) [SQE83664.1]
  NCTC5663_01027 (UgtP) [SQE83268.1]
GT51
  NCTC5663_01469 (PonA) [SQE83696.1]
  NCTC5663_01742 (SgtA) [SQE83959.1]
  NCTC5663_01931 (MgT) [SQE84105.1]
GT119
  NCTC5663_01124 (Ftsw_1) [SQE83360.1]
  NCTC5663_02082 (Ftsw_2) [SQE84250.1]
PL8
  NCTC5663_02207 (HysA) [SQE84363.1]
  NCTC5663_01821 (HylB) [SQE84033.1]
CE4
  NCTC5663_02674 (IcaB) [SQE84822.1]
CE9
  NCTC5663_00733 (NagA) [SQE82981.1]
CBM50
  NCTC5663_00068 (SpA) [SQE82348.1]
  NCTC5663_01497 (EbpS) [SQE83724.1]
  NCTC5663_00786 (LysM) [SQE83034.1]
CBM50+CBM50
  NCTC5663_00697 (SsaA) [SQE82945.1]
CBM50+CBM50+CBM50
  NCTC5663_00467 (AmiD) [SQE82743.1]